Vitamin E metabolism in Mus caroli
Subsystem of 10089 (GEMsforTrophicLevels), a genome-scale metabolic model of Mus caroli. It holds 51 reactions and 55 genes.

- alpha-tocotrienol + monodehydroascorbate <-> alpha-tocotrienoxyl radical + ascorbate in the cytosol. HMR_6423, no gene assigned. PMID 11160563.
- alpha-tocotrienol + H+ + NADPH + O2 -> 13-hydroxy-alpha-tocotrienol + H2O + NADP+ in the cytosol. HMR_6426 (EC 1.14.13.30), encoded by Cyp4f22 [MGP_CAROLIEiJ_G0021385] or LOC110312354 [MGP_CAROLIEiJ_G0021386] or MGP_CAROLIEiJ_G0021387 or MGP_CAROLIEiJ_G0021388 or MGP_CAROLIEiJ_G0021389 or LOC110312471 [MGP_CAROLIEiJ_G0021390] or LOC110312365 [MGP_CAROLIEiJ_G0021395] or LOC110312367 [MGP_CAROLIEiJ_G0021396] or MGP_CAROLIEiJ_G0026310 or LOC110299801 [MGP_CAROLIEiJ_G0031206]. PMID 11997390, 10191290, 12368403.
- 13-hydroxy-alpha-tocotrienol + H+ + 2 NADPH + 2 O2 -> 13-carboxy-alpha-tocotrienol + 3 H2O + 2 NADP+ in the cytosol. HMR_6428 (EC 1.14.13.30), encoded by Cyp4f22 [MGP_CAROLIEiJ_G0021385] or LOC110312354 [MGP_CAROLIEiJ_G0021386] or MGP_CAROLIEiJ_G0021387 or MGP_CAROLIEiJ_G0021388 or MGP_CAROLIEiJ_G0021389 or LOC110312471 [MGP_CAROLIEiJ_G0021390] or LOC110312365 [MGP_CAROLIEiJ_G0021395] or LOC110312367 [MGP_CAROLIEiJ_G0021396] or MGP_CAROLIEiJ_G0026310 or LOC110299801 [MGP_CAROLIEiJ_G0031206]. PMID 10191290, 11997390, 12368403.
- alpha-tocotrienol + H+ + NADPH + O2 -> 13-hydroxy-alpha-tocotrienol + H2O + NADP+ in the endoplasmic reticulum. HMR_6427 (EC 1.14.13.30), encoded by Cyp4f22 [MGP_CAROLIEiJ_G0021385] or LOC110312354 [MGP_CAROLIEiJ_G0021386] or MGP_CAROLIEiJ_G0021387 or MGP_CAROLIEiJ_G0021388 or MGP_CAROLIEiJ_G0021389 or LOC110312471 [MGP_CAROLIEiJ_G0021390] or LOC110312365 [MGP_CAROLIEiJ_G0021395] or LOC110312367 [MGP_CAROLIEiJ_G0021396] or MGP_CAROLIEiJ_G0026310 or LOC110299801 [MGP_CAROLIEiJ_G0031206]. PMID 11997390, 10191290, 12368403.
- 13-hydroxy-alpha-tocotrienol + H+ + 2 NADPH + 2 O2 -> 13-carboxy-alpha-tocotrienol + 3 H2O + 2 NADP+ in the endoplasmic reticulum. HMR_6429 (EC 1.14.13.30), encoded by Cyp4f22 [MGP_CAROLIEiJ_G0021385] or LOC110312354 [MGP_CAROLIEiJ_G0021386] or MGP_CAROLIEiJ_G0021387 or MGP_CAROLIEiJ_G0021388 or MGP_CAROLIEiJ_G0021389 or LOC110312471 [MGP_CAROLIEiJ_G0021390] or LOC110312365 [MGP_CAROLIEiJ_G0021395] or LOC110312367 [MGP_CAROLIEiJ_G0021396] or MGP_CAROLIEiJ_G0026310 or LOC110299801 [MGP_CAROLIEiJ_G0031206]. PMID 10191290, 11997390, 12368403.
- 13-carboxy-alpha-tocotrienol + ATP + CoA + 2 H2O + NAD+ -> 11-carboxy-alpha-tocotrienol + AMP + 2 H+ + NADH + PPi + propanoyl-CoA in the mitochondria. HMR_6432 (EC 1.1.1.35, 1.3.3.6, 2.3.1.154, 2.3.1.16, 3.1.2.2, 4.2.1.17, 5.1.99.4, 6.2.1.-), encoded by MGP_CAROLIEiJ_G0016985 or Acox1 [MGP_CAROLIEiJ_G0017434] or LOC110306755 [MGP_CAROLIEiJ_G0017928] or MGP_CAROLIEiJ_G0017929 or MGP_CAROLIEiJ_G0017930 or LOC110306757 [MGP_CAROLIEiJ_G0017931] or LOC110306758 [MGP_CAROLIEiJ_G0017932] or Amacr [MGP_CAROLIEiJ_G0019670] or Hsd17b4 [MGP_CAROLIEiJ_G0022266] or Acaa2 [MGP_CAROLIEiJ_G0022402] or Slc27a4 [MGP_CAROLIEiJ_G0023371] or Slc27a2 [MGP_CAROLIEiJ_G0024238] or Acot8 [MGP_CAROLIEiJ_G0024668] or Slc27a3 [MGP_CAROLIEiJ_G0025234] or Hadh [MGP_CAROLIEiJ_G0025638] or Acot7 [MGP_CAROLIEiJ_G0026851] or Hadha [MGP_CAROLIEiJ_G0027052] or Hadhb [MGP_CAROLIEiJ_G0027053] or Acox3 [MGP_CAROLIEiJ_G0027149] or Aasdh [MGP_CAROLIEiJ_G0027320] or Echs1 [MGP_CAROLIEiJ_G0030631] or MGP_CAROLIEiJ_G0031194 or Acsf3 [MGP_CAROLIEiJ_G0031672] or LOC110301257 [MGP_CAROLIEiJ_G0032794] or LOC110301085 [MGP_CAROLIEiJ_G0032799] or Hsd17b10 [MGP_CAROLIEiJ_G0033496].
- 11-carboxy-alpha-tocotrienol + ATP + CoA + 2 H2O + NAD+ + O2 -> 9-carboxy-alpha-tocotrienol + acetyl-CoA + AMP + 2 H+ + H2O2 + NADH + PPi in the mitochondria. HMR_6433 (EC 1.1.1.35, 1.3.1.34, 1.3.3.6, 2.3.1.16, 3.1.2.2, 3.1.2.27, 4.2.1.17, 5.1.99.4, 5.3.3.8, 6.2.1.-), encoded by MGP_CAROLIEiJ_G0016985 or Acox1 [MGP_CAROLIEiJ_G0017434] or LOC110306755 [MGP_CAROLIEiJ_G0017928] or MGP_CAROLIEiJ_G0017929 or MGP_CAROLIEiJ_G0017930 or LOC110306757 [MGP_CAROLIEiJ_G0017931] or LOC110306758 [MGP_CAROLIEiJ_G0017932] or LOC110307920 [MGP_CAROLIEiJ_G0018426] or LOC110308239 [MGP_CAROLIEiJ_G0018427] or Amacr [MGP_CAROLIEiJ_G0019670] or MGP_CAROLIEiJ_G0021183 or Decr2 [MGP_CAROLIEiJ_G0021270] or Hsd17b4 [MGP_CAROLIEiJ_G0022266] or Acaa2 [MGP_CAROLIEiJ_G0022402] or Slc27a4 [MGP_CAROLIEiJ_G0023371] or Slc27a2 [MGP_CAROLIEiJ_G0024238] or Acot8 [MGP_CAROLIEiJ_G0024668] or Slc27a3 [MGP_CAROLIEiJ_G0025234] or Hadh [MGP_CAROLIEiJ_G0025638] or Decr1 [MGP_CAROLIEiJ_G0025827] or Acot7 [MGP_CAROLIEiJ_G0026851] or Hadha [MGP_CAROLIEiJ_G0027052] or Hadhb [MGP_CAROLIEiJ_G0027053] or Acox3 [MGP_CAROLIEiJ_G0027149] or Aasdh [MGP_CAROLIEiJ_G0027320] or Echs1 [MGP_CAROLIEiJ_G0030631] or MGP_CAROLIEiJ_G0031194 or Acsf3 [MGP_CAROLIEiJ_G0031672] or LOC110301257 [MGP_CAROLIEiJ_G0032794] or LOC110301085 [MGP_CAROLIEiJ_G0032799] or Hsd17b10 [MGP_CAROLIEiJ_G0033496].
- 9-carboxy-alpha-tocotrienol + ATP + CoA + 2 H2O + NAD+ -> 7-carboxy-alpha-tocotrienol + AMP + 2 H+ + NADH + PPi + propanoyl-CoA in the mitochondria. HMR_6434, no gene assigned.
- 7-carboxy-alpha-tocotrienol + ATP + CoA + 2 H2O + O2 -> 5-carboxy-alpha-chromanol + acetyl-CoA + AMP + H+ + H2O2 + PPi in the mitochondria. HMR_6435 (EC 1.1.1.35, 1.3.1.34, 1.3.3.6, 2.3.1.16, 3.1.2.2, 3.1.2.27, 4.2.1.17, 5.1.99.4, 5.3.3.8, 6.2.1.-), encoded by MGP_CAROLIEiJ_G0016985 or Acox1 [MGP_CAROLIEiJ_G0017434] or LOC110306755 [MGP_CAROLIEiJ_G0017928] or MGP_CAROLIEiJ_G0017929 or MGP_CAROLIEiJ_G0017930 or LOC110306757 [MGP_CAROLIEiJ_G0017931] or LOC110306758 [MGP_CAROLIEiJ_G0017932] or LOC110307920 [MGP_CAROLIEiJ_G0018426] or LOC110308239 [MGP_CAROLIEiJ_G0018427] or Amacr [MGP_CAROLIEiJ_G0019670] or MGP_CAROLIEiJ_G0021183 or Decr2 [MGP_CAROLIEiJ_G0021270] or Hsd17b4 [MGP_CAROLIEiJ_G0022266] or Acaa2 [MGP_CAROLIEiJ_G0022402] or Slc27a4 [MGP_CAROLIEiJ_G0023371] or Slc27a2 [MGP_CAROLIEiJ_G0024238] or Acot8 [MGP_CAROLIEiJ_G0024668] or Slc27a3 [MGP_CAROLIEiJ_G0025234] or Hadh [MGP_CAROLIEiJ_G0025638] or Decr1 [MGP_CAROLIEiJ_G0025827] or Acot7 [MGP_CAROLIEiJ_G0026851] or Hadha [MGP_CAROLIEiJ_G0027052] or Hadhb [MGP_CAROLIEiJ_G0027053] or Acox3 [MGP_CAROLIEiJ_G0027149] or Aasdh [MGP_CAROLIEiJ_G0027320] or Echs1 [MGP_CAROLIEiJ_G0030631] or MGP_CAROLIEiJ_G0031194 or Acsf3 [MGP_CAROLIEiJ_G0031672] or LOC110301257 [MGP_CAROLIEiJ_G0032794] or LOC110301085 [MGP_CAROLIEiJ_G0032799] or Hsd17b10 [MGP_CAROLIEiJ_G0033496].
- 5-carboxy-alpha-chromanol + ATP + CoA + 2 H2O + NAD+ + O2 -> 3-carboxy-alpha-chromanol + AMP + 2 H+ + H2O2 + NADH + PPi + propanoyl-CoA in the mitochondria. HMR_6436 (EC 1.1.1.35, 1.3.3.6, 2.3.1.154, 2.3.1.16, 3.1.2.2, 4.2.1.17, 5.1.99.4, 6.2.1.-), encoded by MGP_CAROLIEiJ_G0016985 or Acox1 [MGP_CAROLIEiJ_G0017434] or LOC110306755 [MGP_CAROLIEiJ_G0017928] or MGP_CAROLIEiJ_G0017929 or MGP_CAROLIEiJ_G0017930 or LOC110306757 [MGP_CAROLIEiJ_G0017931] or LOC110306758 [MGP_CAROLIEiJ_G0017932] or Amacr [MGP_CAROLIEiJ_G0019670] or Hsd17b4 [MGP_CAROLIEiJ_G0022266] or Acaa2 [MGP_CAROLIEiJ_G0022402] or Slc27a4 [MGP_CAROLIEiJ_G0023371] or Slc27a2 [MGP_CAROLIEiJ_G0024238] or Acot8 [MGP_CAROLIEiJ_G0024668] or Slc27a3 [MGP_CAROLIEiJ_G0025234] or Hadh [MGP_CAROLIEiJ_G0025638] or Acot7 [MGP_CAROLIEiJ_G0026851] or Hadha [MGP_CAROLIEiJ_G0027052] or Hadhb [MGP_CAROLIEiJ_G0027053] or Acox3 [MGP_CAROLIEiJ_G0027149] or Aasdh [MGP_CAROLIEiJ_G0027320] or Echs1 [MGP_CAROLIEiJ_G0030631] or MGP_CAROLIEiJ_G0031194 or Acsf3 [MGP_CAROLIEiJ_G0031672] or LOC110301257 [MGP_CAROLIEiJ_G0032794] or LOC110301085 [MGP_CAROLIEiJ_G0032799] or Hsd17b10 [MGP_CAROLIEiJ_G0033496].
- gamma-tocotrienol + H+ + NADPH + O2 -> 13-hydroxy-gamma-tocotrienol + H2O + NADP+ in the cytosol. HMR_6441 (EC 1.14.13.30), encoded by Cyp4f22 [MGP_CAROLIEiJ_G0021385] or LOC110312354 [MGP_CAROLIEiJ_G0021386] or MGP_CAROLIEiJ_G0021387 or MGP_CAROLIEiJ_G0021388 or MGP_CAROLIEiJ_G0021389 or LOC110312471 [MGP_CAROLIEiJ_G0021390] or LOC110312365 [MGP_CAROLIEiJ_G0021395] or LOC110312367 [MGP_CAROLIEiJ_G0021396] or MGP_CAROLIEiJ_G0026310 or LOC110299801 [MGP_CAROLIEiJ_G0031206]. PMID 11997390, 10191290, 12368403.
- 13-hydroxy-gamma-tocotrienol + H+ + 2 NADPH + 2 O2 -> 13-carboxy-gamma-tocotrienol + 3 H2O + 2 NADP+ in the cytosol. HMR_6443 (EC 1.14.13.30), encoded by Cyp4f22 [MGP_CAROLIEiJ_G0021385] or LOC110312354 [MGP_CAROLIEiJ_G0021386] or MGP_CAROLIEiJ_G0021387 or MGP_CAROLIEiJ_G0021388 or MGP_CAROLIEiJ_G0021389 or LOC110312471 [MGP_CAROLIEiJ_G0021390] or LOC110312365 [MGP_CAROLIEiJ_G0021395] or LOC110312367 [MGP_CAROLIEiJ_G0021396] or MGP_CAROLIEiJ_G0026310 or LOC110299801 [MGP_CAROLIEiJ_G0031206]. PMID 11997390, 10191290, 12368403.
- gamma-tocotrienol + H+ + NADPH + O2 -> 13-hydroxy-gamma-tocotrienol + H2O + NADP+ in the endoplasmic reticulum. HMR_6442 (EC 1.14.13.30), encoded by Cyp4f22 [MGP_CAROLIEiJ_G0021385] or LOC110312354 [MGP_CAROLIEiJ_G0021386] or MGP_CAROLIEiJ_G0021387 or MGP_CAROLIEiJ_G0021388 or MGP_CAROLIEiJ_G0021389 or LOC110312471 [MGP_CAROLIEiJ_G0021390] or LOC110312365 [MGP_CAROLIEiJ_G0021395] or LOC110312367 [MGP_CAROLIEiJ_G0021396] or MGP_CAROLIEiJ_G0026310 or LOC110299801 [MGP_CAROLIEiJ_G0031206]. PMID 11997390, 10191290, 12368403.
- 13-hydroxy-gamma-tocotrienol + H+ + 2 NADPH + 2 O2 -> 13-carboxy-gamma-tocotrienol + 3 H2O + 2 NADP+ in the endoplasmic reticulum. HMR_6444 (EC 1.14.13.30), encoded by Cyp4f22 [MGP_CAROLIEiJ_G0021385] or LOC110312354 [MGP_CAROLIEiJ_G0021386] or MGP_CAROLIEiJ_G0021387 or MGP_CAROLIEiJ_G0021388 or MGP_CAROLIEiJ_G0021389 or LOC110312471 [MGP_CAROLIEiJ_G0021390] or LOC110312365 [MGP_CAROLIEiJ_G0021395] or LOC110312367 [MGP_CAROLIEiJ_G0021396] or MGP_CAROLIEiJ_G0026310 or LOC110299801 [MGP_CAROLIEiJ_G0031206]. PMID 11997390, 10191290, 12368403.
- 13-carboxy-gamma-tocotrienol + ATP + CoA + 2 H2O + NAD+ -> 11-carboxy-gamma-tocotrienol + AMP + 2 H+ + NADH + PPi + propanoyl-CoA in the mitochondria. HMR_6447, no gene assigned.
- 11-carboxy-gamma-tocotrienol + ATP + CoA + 2 H2O + NAD+ + O2 -> 9-carboxy-gamma-tocotrienol + acetyl-CoA + AMP + 2 H+ + H2O2 + NADH + PPi in the mitochondria. HMR_6448 (EC 1.1.1.35, 1.3.1.34, 1.3.3.6, 2.3.1.16, 3.1.2.2, 3.1.2.27, 4.2.1.17, 5.1.99.4, 5.3.3.8, 6.2.1.-), encoded by MGP_CAROLIEiJ_G0016985 or Acox1 [MGP_CAROLIEiJ_G0017434] or LOC110306755 [MGP_CAROLIEiJ_G0017928] or MGP_CAROLIEiJ_G0017929 or MGP_CAROLIEiJ_G0017930 or LOC110306757 [MGP_CAROLIEiJ_G0017931] or LOC110306758 [MGP_CAROLIEiJ_G0017932] or LOC110307920 [MGP_CAROLIEiJ_G0018426] or LOC110308239 [MGP_CAROLIEiJ_G0018427] or Amacr [MGP_CAROLIEiJ_G0019670] or MGP_CAROLIEiJ_G0021183 or Decr2 [MGP_CAROLIEiJ_G0021270] or Hsd17b4 [MGP_CAROLIEiJ_G0022266] or Acaa2 [MGP_CAROLIEiJ_G0022402] or Slc27a4 [MGP_CAROLIEiJ_G0023371] or Slc27a2 [MGP_CAROLIEiJ_G0024238] or Acot8 [MGP_CAROLIEiJ_G0024668] or Slc27a3 [MGP_CAROLIEiJ_G0025234] or Hadh [MGP_CAROLIEiJ_G0025638] or Decr1 [MGP_CAROLIEiJ_G0025827] or Acot7 [MGP_CAROLIEiJ_G0026851] or Hadha [MGP_CAROLIEiJ_G0027052] or Hadhb [MGP_CAROLIEiJ_G0027053] or Acox3 [MGP_CAROLIEiJ_G0027149] or Aasdh [MGP_CAROLIEiJ_G0027320] or Echs1 [MGP_CAROLIEiJ_G0030631] or MGP_CAROLIEiJ_G0031194 or Acsf3 [MGP_CAROLIEiJ_G0031672] or LOC110301257 [MGP_CAROLIEiJ_G0032794] or LOC110301085 [MGP_CAROLIEiJ_G0032799] or Hsd17b10 [MGP_CAROLIEiJ_G0033496].
- 9-carboxy-gamma-tocotrienol + ATP + CoA + 2 H2O + NAD+ -> 7-carboxy-gamma-tocotrienol + AMP + 2 H+ + NADH + PPi + propanoyl-CoA in the mitochondria. HMR_6450 (EC 1.1.1.35, 1.3.3.6, 2.3.1.154, 2.3.1.16, 3.1.2.2, 4.2.1.17, 5.1.99.4, 6.2.1.-), encoded by MGP_CAROLIEiJ_G0016985 or Acox1 [MGP_CAROLIEiJ_G0017434] or LOC110306755 [MGP_CAROLIEiJ_G0017928] or MGP_CAROLIEiJ_G0017929 or MGP_CAROLIEiJ_G0017930 or LOC110306757 [MGP_CAROLIEiJ_G0017931] or LOC110306758 [MGP_CAROLIEiJ_G0017932] or Amacr [MGP_CAROLIEiJ_G0019670] or Hsd17b4 [MGP_CAROLIEiJ_G0022266] or Acaa2 [MGP_CAROLIEiJ_G0022402] or Slc27a4 [MGP_CAROLIEiJ_G0023371] or Slc27a2 [MGP_CAROLIEiJ_G0024238] or Acot8 [MGP_CAROLIEiJ_G0024668] or Slc27a3 [MGP_CAROLIEiJ_G0025234] or Hadh [MGP_CAROLIEiJ_G0025638] or Acot7 [MGP_CAROLIEiJ_G0026851] or Hadha [MGP_CAROLIEiJ_G0027052] or Hadhb [MGP_CAROLIEiJ_G0027053] or Acox3 [MGP_CAROLIEiJ_G0027149] or Aasdh [MGP_CAROLIEiJ_G0027320] or Echs1 [MGP_CAROLIEiJ_G0030631] or MGP_CAROLIEiJ_G0031194 or Acsf3 [MGP_CAROLIEiJ_G0031672] or LOC110301257 [MGP_CAROLIEiJ_G0032794] or LOC110301085 [MGP_CAROLIEiJ_G0032799] or Hsd17b10 [MGP_CAROLIEiJ_G0033496].
- 7-carboxy-gamma-tocotrienol + ATP + CoA + 2 H2O + O2 -> 5-carboxy-gamma-chromanol + acetyl-CoA + AMP + H+ + H2O2 + PPi in the mitochondria. HMR_6451 (EC 1.1.1.35, 1.3.1.34, 1.3.3.6, 2.3.1.16, 3.1.2.2, 3.1.2.27, 4.2.1.17, 5.1.99.4, 5.3.3.8, 6.2.1.-), encoded by MGP_CAROLIEiJ_G0016985 or Acox1 [MGP_CAROLIEiJ_G0017434] or LOC110306755 [MGP_CAROLIEiJ_G0017928] or MGP_CAROLIEiJ_G0017929 or MGP_CAROLIEiJ_G0017930 or LOC110306757 [MGP_CAROLIEiJ_G0017931] or LOC110306758 [MGP_CAROLIEiJ_G0017932] or LOC110307920 [MGP_CAROLIEiJ_G0018426] or LOC110308239 [MGP_CAROLIEiJ_G0018427] or Amacr [MGP_CAROLIEiJ_G0019670] or MGP_CAROLIEiJ_G0021183 or Decr2 [MGP_CAROLIEiJ_G0021270] or Hsd17b4 [MGP_CAROLIEiJ_G0022266] or Acaa2 [MGP_CAROLIEiJ_G0022402] or Slc27a4 [MGP_CAROLIEiJ_G0023371] or Slc27a2 [MGP_CAROLIEiJ_G0024238] or Acot8 [MGP_CAROLIEiJ_G0024668] or Slc27a3 [MGP_CAROLIEiJ_G0025234] or Hadh [MGP_CAROLIEiJ_G0025638] or Decr1 [MGP_CAROLIEiJ_G0025827] or Acot7 [MGP_CAROLIEiJ_G0026851] or Hadha [MGP_CAROLIEiJ_G0027052] or Hadhb [MGP_CAROLIEiJ_G0027053] or Acox3 [MGP_CAROLIEiJ_G0027149] or Aasdh [MGP_CAROLIEiJ_G0027320] or Echs1 [MGP_CAROLIEiJ_G0030631] or MGP_CAROLIEiJ_G0031194 or Acsf3 [MGP_CAROLIEiJ_G0031672] or LOC110301257 [MGP_CAROLIEiJ_G0032794] or LOC110301085 [MGP_CAROLIEiJ_G0032799] or Hsd17b10 [MGP_CAROLIEiJ_G0033496].
- 5-carboxy-gamma-chromanol + ATP + CoA + 2 H2O + NAD+ + O2 -> AMP + gamma-carboxyethyl-hydroxychroman + 2 H+ + H2O2 + NADH + PPi + propanoyl-CoA in the mitochondria. HMR_6453 (EC 1.1.1.35, 1.3.3.6, 2.3.1.154, 2.3.1.16, 3.1.2.2, 4.2.1.17, 5.1.99.4, 6.2.1.-), encoded by MGP_CAROLIEiJ_G0016985 or Acox1 [MGP_CAROLIEiJ_G0017434] or LOC110306755 [MGP_CAROLIEiJ_G0017928] or MGP_CAROLIEiJ_G0017929 or MGP_CAROLIEiJ_G0017930 or LOC110306757 [MGP_CAROLIEiJ_G0017931] or LOC110306758 [MGP_CAROLIEiJ_G0017932] or Amacr [MGP_CAROLIEiJ_G0019670] or Hsd17b4 [MGP_CAROLIEiJ_G0022266] or Acaa2 [MGP_CAROLIEiJ_G0022402] or Slc27a4 [MGP_CAROLIEiJ_G0023371] or Slc27a2 [MGP_CAROLIEiJ_G0024238] or Acot8 [MGP_CAROLIEiJ_G0024668] or Slc27a3 [MGP_CAROLIEiJ_G0025234] or Hadh [MGP_CAROLIEiJ_G0025638] or Acot7 [MGP_CAROLIEiJ_G0026851] or Hadha [MGP_CAROLIEiJ_G0027052] or Hadhb [MGP_CAROLIEiJ_G0027053] or Acox3 [MGP_CAROLIEiJ_G0027149] or Aasdh [MGP_CAROLIEiJ_G0027320] or Echs1 [MGP_CAROLIEiJ_G0030631] or MGP_CAROLIEiJ_G0031194 or Acsf3 [MGP_CAROLIEiJ_G0031672] or LOC110301257 [MGP_CAROLIEiJ_G0032794] or LOC110301085 [MGP_CAROLIEiJ_G0032799] or Hsd17b10 [MGP_CAROLIEiJ_G0033496].
- 5-nitro-gamma-tocopherol <-> gamma-tocopheroxyl-radical + nitrite in the cytosol. HMR_6459, no gene assigned. PMID 11890747, 9789014.
- gamma-tocopheroxyl-radical + H+ <-> gamma-tocopherol in the cytosol. HMR 6456, no gene assigned. PMID 9789014.
- 5-nitro-gamma-tocopherol + H2O <-> gamma-tocopherol + H+ + peroxynitrite in the cytosol. HMR_6460, no gene assigned. PMID 11890747.
- gamma-tocopherol + H+ + NADPH + O2 -> 13-hydroxy-gamma-tocopherol + H2O + NADP+ in the cytosol. HMR_6464 (EC 1.14.13.30), encoded by Cyp4f22 [MGP_CAROLIEiJ_G0021385] or LOC110312354 [MGP_CAROLIEiJ_G0021386] or MGP_CAROLIEiJ_G0021387 or MGP_CAROLIEiJ_G0021388 or MGP_CAROLIEiJ_G0021389 or LOC110312471 [MGP_CAROLIEiJ_G0021390] or LOC110312365 [MGP_CAROLIEiJ_G0021395] or LOC110312367 [MGP_CAROLIEiJ_G0021396] or MGP_CAROLIEiJ_G0026310 or LOC110299801 [MGP_CAROLIEiJ_G0031206]. PMID 11997390.
- 13-hydroxy-gamma-tocopherol + H+ + 2 NADPH + 2 O2 -> 13-carboxy-gamma-tocopherol + 3 H2O + 2 NADP+ in the cytosol. HMR_6466 (EC 1.14.13.30), encoded by Cyp4f22 [MGP_CAROLIEiJ_G0021385] or LOC110312354 [MGP_CAROLIEiJ_G0021386] or MGP_CAROLIEiJ_G0021387 or MGP_CAROLIEiJ_G0021388 or MGP_CAROLIEiJ_G0021389 or LOC110312471 [MGP_CAROLIEiJ_G0021390] or LOC110312365 [MGP_CAROLIEiJ_G0021395] or LOC110312367 [MGP_CAROLIEiJ_G0021396] or MGP_CAROLIEiJ_G0026310 or LOC110299801 [MGP_CAROLIEiJ_G0031206]. PMID 11997390.
- 8alpha-hydroxy-gamma-tocopherone <-> gamma-tocopheroxyl-radical + hydroxide in the cytosol. HMR_6457, no gene assigned. PMID 10385606, 9789014, 11722951.
- gamma-tocopheroxyl-radical + H2O <-> 8alpha-hydroxy-gamma-tocopherone + H+ in the cytosol. RE3636 (EC 1.3.3.6), no gene assigned. PMID 10385606, 11722951, 9789014.
- 8alpha-hydroxy-gamma-tocopherone <-> gamma-tocopheryl-quinone in the cytosol. HMR_6458, no gene assigned. PMID 9789014, 11722951.
- nitrosoperoxycarbonate -> CO2 + peroxynitrite in the cytosol. HMR_6461, no gene assigned. PMID 9425126.
- gamma-tocopherol + H+ + NADPH + O2 -> 13-hydroxy-gamma-tocopherol + H2O + NADP+ in the endoplasmic reticulum. HMR_6465 (EC 1.14.13.30), encoded by Cyp4f22 [MGP_CAROLIEiJ_G0021385] or LOC110312354 [MGP_CAROLIEiJ_G0021386] or MGP_CAROLIEiJ_G0021387 or MGP_CAROLIEiJ_G0021388 or MGP_CAROLIEiJ_G0021389 or LOC110312471 [MGP_CAROLIEiJ_G0021390] or LOC110312365 [MGP_CAROLIEiJ_G0021395] or LOC110312367 [MGP_CAROLIEiJ_G0021396] or MGP_CAROLIEiJ_G0026310 or LOC110299801 [MGP_CAROLIEiJ_G0031206]. PMID 11997390.
- 13-hydroxy-gamma-tocopherol + H+ + 2 NADPH + 2 O2 -> 13-carboxy-gamma-tocopherol + 3 H2O + 2 NADP+ in the endoplasmic reticulum. HMR_6467 (EC 1.14.13.30), encoded by Cyp4f22 [MGP_CAROLIEiJ_G0021385] or LOC110312354 [MGP_CAROLIEiJ_G0021386] or MGP_CAROLIEiJ_G0021387 or MGP_CAROLIEiJ_G0021388 or MGP_CAROLIEiJ_G0021389 or LOC110312471 [MGP_CAROLIEiJ_G0021390] or LOC110312365 [MGP_CAROLIEiJ_G0021395] or LOC110312367 [MGP_CAROLIEiJ_G0021396] or MGP_CAROLIEiJ_G0026310 or LOC110299801 [MGP_CAROLIEiJ_G0031206]. PMID 11997390.
- 13-carboxy-gamma-tocopherol + ATP + CoA + 2 H2O + NAD+ + O2 -> 11-carboxy-gamma-chromanol + AMP + 2 H+ + H2O2 + NADH + PPi + propanoyl-CoA in the mitochondria. HMR_6470, no gene assigned.
- 11-carboxy-gamma-chromanol + ATP + CoA + 2 H2O + NAD+ + O2 -> 9-carboxy-gamma-chromanol + acetyl-CoA + AMP + 2 H+ + H2O2 + NADH + PPi in the mitochondria. HMR_6471 (EC 1.1.1.35, 1.3.3.6, 2.3.1.154, 2.3.1.16, 3.1.2.2, 4.2.1.17, 5.1.99.4, 6.2.1.-), encoded by MGP_CAROLIEiJ_G0016985 or Acox1 [MGP_CAROLIEiJ_G0017434] or LOC110306755 [MGP_CAROLIEiJ_G0017928] or MGP_CAROLIEiJ_G0017929 or MGP_CAROLIEiJ_G0017930 or LOC110306757 [MGP_CAROLIEiJ_G0017931] or LOC110306758 [MGP_CAROLIEiJ_G0017932] or Amacr [MGP_CAROLIEiJ_G0019670] or Hsd17b4 [MGP_CAROLIEiJ_G0022266] or Acaa2 [MGP_CAROLIEiJ_G0022402] or Slc27a4 [MGP_CAROLIEiJ_G0023371] or Slc27a2 [MGP_CAROLIEiJ_G0024238] or Acot8 [MGP_CAROLIEiJ_G0024668] or Slc27a3 [MGP_CAROLIEiJ_G0025234] or Hadh [MGP_CAROLIEiJ_G0025638] or Acot7 [MGP_CAROLIEiJ_G0026851] or Hadha [MGP_CAROLIEiJ_G0027052] or Hadhb [MGP_CAROLIEiJ_G0027053] or Acox3 [MGP_CAROLIEiJ_G0027149] or Aasdh [MGP_CAROLIEiJ_G0027320] or Echs1 [MGP_CAROLIEiJ_G0030631] or MGP_CAROLIEiJ_G0031194 or Acsf3 [MGP_CAROLIEiJ_G0031672] or LOC110301257 [MGP_CAROLIEiJ_G0032794] or LOC110301085 [MGP_CAROLIEiJ_G0032799] or Hsd17b10 [MGP_CAROLIEiJ_G0033496].
- 9-carboxy-gamma-chromanol + ATP + CoA + 2 H2O + NAD+ + O2 -> 7-carboxy-gamma-chromanol + AMP + 2 H+ + H2O2 + NADH + PPi + propanoyl-CoA in the mitochondria. HMR_6472 (EC 1.1.1.35, 1.3.3.6, 2.3.1.154, 2.3.1.16, 3.1.2.2, 4.2.1.17, 5.1.99.4, 6.2.1.-), encoded by MGP_CAROLIEiJ_G0016985 or Acox1 [MGP_CAROLIEiJ_G0017434] or LOC110306755 [MGP_CAROLIEiJ_G0017928] or MGP_CAROLIEiJ_G0017929 or MGP_CAROLIEiJ_G0017930 or LOC110306757 [MGP_CAROLIEiJ_G0017931] or LOC110306758 [MGP_CAROLIEiJ_G0017932] or Amacr [MGP_CAROLIEiJ_G0019670] or Hsd17b4 [MGP_CAROLIEiJ_G0022266] or Acaa2 [MGP_CAROLIEiJ_G0022402] or Slc27a4 [MGP_CAROLIEiJ_G0023371] or Slc27a2 [MGP_CAROLIEiJ_G0024238] or Acot8 [MGP_CAROLIEiJ_G0024668] or Slc27a3 [MGP_CAROLIEiJ_G0025234] or Hadh [MGP_CAROLIEiJ_G0025638] or Acot7 [MGP_CAROLIEiJ_G0026851] or Hadha [MGP_CAROLIEiJ_G0027052] or Hadhb [MGP_CAROLIEiJ_G0027053] or Acox3 [MGP_CAROLIEiJ_G0027149] or Aasdh [MGP_CAROLIEiJ_G0027320] or Echs1 [MGP_CAROLIEiJ_G0030631] or MGP_CAROLIEiJ_G0031194 or Acsf3 [MGP_CAROLIEiJ_G0031672] or LOC110301257 [MGP_CAROLIEiJ_G0032794] or LOC110301085 [MGP_CAROLIEiJ_G0032799] or Hsd17b10 [MGP_CAROLIEiJ_G0033496].
- 7-carboxy-gamma-chromanol + ATP + CoA + 2 H2O + NAD+ + O2 -> 5-carboxy-gamma-chromanol + acetyl-CoA + AMP + 2 H+ + H2O2 + NADH + PPi in the mitochondria. HMR_6473 (EC 1.1.1.35, 1.3.3.6, 2.3.1.154, 2.3.1.16, 3.1.2.2, 4.2.1.17, 5.1.99.4, 6.2.1.-), encoded by MGP_CAROLIEiJ_G0016985 or Acox1 [MGP_CAROLIEiJ_G0017434] or LOC110306755 [MGP_CAROLIEiJ_G0017928] or MGP_CAROLIEiJ_G0017929 or MGP_CAROLIEiJ_G0017930 or LOC110306757 [MGP_CAROLIEiJ_G0017931] or LOC110306758 [MGP_CAROLIEiJ_G0017932] or Amacr [MGP_CAROLIEiJ_G0019670] or Hsd17b4 [MGP_CAROLIEiJ_G0022266] or Acaa2 [MGP_CAROLIEiJ_G0022402] or Slc27a4 [MGP_CAROLIEiJ_G0023371] or Slc27a2 [MGP_CAROLIEiJ_G0024238] or Acot8 [MGP_CAROLIEiJ_G0024668] or Slc27a3 [MGP_CAROLIEiJ_G0025234] or Hadh [MGP_CAROLIEiJ_G0025638] or Acot7 [MGP_CAROLIEiJ_G0026851] or Hadha [MGP_CAROLIEiJ_G0027052] or Hadhb [MGP_CAROLIEiJ_G0027053] or Acox3 [MGP_CAROLIEiJ_G0027149] or Aasdh [MGP_CAROLIEiJ_G0027320] or Echs1 [MGP_CAROLIEiJ_G0030631] or MGP_CAROLIEiJ_G0031194 or Acsf3 [MGP_CAROLIEiJ_G0031672] or LOC110301257 [MGP_CAROLIEiJ_G0032794] or LOC110301085 [MGP_CAROLIEiJ_G0032799] or Hsd17b10 [MGP_CAROLIEiJ_G0033496].
- alpha-tocopherol + H+ + NADPH + O2 -> 13-hydroxy-alpha-tocopherol + H2O + NADP+ in the cytosol. HMR_6476 (EC 1.14.13.30), encoded by Cyp4f22 [MGP_CAROLIEiJ_G0021385] or LOC110312354 [MGP_CAROLIEiJ_G0021386] or MGP_CAROLIEiJ_G0021387 or MGP_CAROLIEiJ_G0021388 or MGP_CAROLIEiJ_G0021389 or LOC110312471 [MGP_CAROLIEiJ_G0021390] or LOC110312365 [MGP_CAROLIEiJ_G0021395] or LOC110312367 [MGP_CAROLIEiJ_G0021396] or MGP_CAROLIEiJ_G0026310 or LOC110299801 [MGP_CAROLIEiJ_G0031206]. PMID 11997390.
- 13-hydroxy-alpha-tocopherol + H+ + 2 NADPH + 2 O2 -> 13-carboxy-alpha-tocopherol + 3 H2O + 2 NADP+ in the cytosol. HMR_6478 (EC 1.14.13.30), encoded by Cyp4f22 [MGP_CAROLIEiJ_G0021385] or LOC110312354 [MGP_CAROLIEiJ_G0021386] or MGP_CAROLIEiJ_G0021387 or MGP_CAROLIEiJ_G0021388 or MGP_CAROLIEiJ_G0021389 or LOC110312471 [MGP_CAROLIEiJ_G0021390] or LOC110312365 [MGP_CAROLIEiJ_G0021395] or LOC110312367 [MGP_CAROLIEiJ_G0021396] or MGP_CAROLIEiJ_G0026310 or LOC110299801 [MGP_CAROLIEiJ_G0031206]. PMID 11997390.
- alpha-tocopheryl hydroquinone [cytosol] + ubiquinone [mitochondria] <-> alpha-tocopheryl quinone [cytosol] + ubiquinol [mitochondria]. HMR 6500, no gene assigned. PMID 9223282.
- 8alpha-hydroxytocopherone <-> alpha-tocopheryl quinone in the cytosol. HMR_6501, no gene assigned. PMID 10385606.
- alpha-tocopheryl hydroquinone + ubiquinone <-> alpha-tocopheryl quinone + ubiquinol in the cytosol. RE2327 (EC 1.14.99.10), no gene assigned. PMID 9223282.
- alpha-tocopherol + H+ + NADPH + O2 -> 13-hydroxy-alpha-tocopherol + H2O + NADP+ in the endoplasmic reticulum. HMR_6477 (EC 1.14.13.30), encoded by Cyp4f22 [MGP_CAROLIEiJ_G0021385] or LOC110312354 [MGP_CAROLIEiJ_G0021386] or MGP_CAROLIEiJ_G0021387 or MGP_CAROLIEiJ_G0021388 or MGP_CAROLIEiJ_G0021389 or LOC110312471 [MGP_CAROLIEiJ_G0021390] or LOC110312365 [MGP_CAROLIEiJ_G0021395] or LOC110312367 [MGP_CAROLIEiJ_G0021396] or MGP_CAROLIEiJ_G0026310 or LOC110299801 [MGP_CAROLIEiJ_G0031206]. PMID 11997390.
- 13-hydroxy-alpha-tocopherol + H+ + 2 NADPH + 2 O2 -> 13-carboxy-alpha-tocopherol + 3 H2O + 2 NADP+ in the endoplasmic reticulum. HMR_6479 (EC 1.14.13.30), encoded by Cyp4f22 [MGP_CAROLIEiJ_G0021385] or LOC110312354 [MGP_CAROLIEiJ_G0021386] or MGP_CAROLIEiJ_G0021387 or MGP_CAROLIEiJ_G0021388 or MGP_CAROLIEiJ_G0021389 or LOC110312471 [MGP_CAROLIEiJ_G0021390] or LOC110312365 [MGP_CAROLIEiJ_G0021395] or LOC110312367 [MGP_CAROLIEiJ_G0021396] or MGP_CAROLIEiJ_G0026310 or LOC110299801 [MGP_CAROLIEiJ_G0031206]. PMID 11997390.
- 13-carboxy-alpha-tocopherol + ATP + CoA + 2 H2O + NAD+ + O2 -> 11-carboxy-alpha-chromanol + AMP + 2 H+ + H2O2 + NADH + PPi + propanoyl-CoA in the mitochondria. HMR_6482, no gene assigned.
- 11-carboxy-alpha-chromanol + ATP + CoA + 2 H2O + NAD+ + O2 -> 9-carboxy-alpha-chromanol + acetyl-CoA + AMP + 2 H+ + H2O2 + NADH + PPi in the mitochondria. HMR_6484 (EC 1.1.1.35, 1.3.3.6, 2.3.1.154, 2.3.1.16, 3.1.2.2, 4.2.1.17, 5.1.99.4, 6.2.1.-), encoded by MGP_CAROLIEiJ_G0016985 or Acox1 [MGP_CAROLIEiJ_G0017434] or LOC110306755 [MGP_CAROLIEiJ_G0017928] or MGP_CAROLIEiJ_G0017929 or MGP_CAROLIEiJ_G0017930 or LOC110306757 [MGP_CAROLIEiJ_G0017931] or LOC110306758 [MGP_CAROLIEiJ_G0017932] or Amacr [MGP_CAROLIEiJ_G0019670] or Hsd17b4 [MGP_CAROLIEiJ_G0022266] or Acaa2 [MGP_CAROLIEiJ_G0022402] or Slc27a4 [MGP_CAROLIEiJ_G0023371] or Slc27a2 [MGP_CAROLIEiJ_G0024238] or Acot8 [MGP_CAROLIEiJ_G0024668] or Slc27a3 [MGP_CAROLIEiJ_G0025234] or Hadh [MGP_CAROLIEiJ_G0025638] or Acot7 [MGP_CAROLIEiJ_G0026851] or Hadha [MGP_CAROLIEiJ_G0027052] or Hadhb [MGP_CAROLIEiJ_G0027053] or Acox3 [MGP_CAROLIEiJ_G0027149] or Aasdh [MGP_CAROLIEiJ_G0027320] or Echs1 [MGP_CAROLIEiJ_G0030631] or MGP_CAROLIEiJ_G0031194 or Acsf3 [MGP_CAROLIEiJ_G0031672] or LOC110301257 [MGP_CAROLIEiJ_G0032794] or LOC110301085 [MGP_CAROLIEiJ_G0032799] or Hsd17b10 [MGP_CAROLIEiJ_G0033496].
- 9-carboxy-alpha-chromanol + ATP + CoA + 2 H2O + NAD+ + O2 -> 7-carboxy-alpha-chromanol + AMP + 2 H+ + H2O2 + NADH + PPi + propanoyl-CoA in the mitochondria. HMR_6486 (EC 1.1.1.35, 1.3.3.6, 2.3.1.154, 2.3.1.16, 3.1.2.2, 4.2.1.17, 5.1.99.4, 6.2.1.-), encoded by MGP_CAROLIEiJ_G0016985 or Acox1 [MGP_CAROLIEiJ_G0017434] or LOC110306755 [MGP_CAROLIEiJ_G0017928] or MGP_CAROLIEiJ_G0017929 or MGP_CAROLIEiJ_G0017930 or LOC110306757 [MGP_CAROLIEiJ_G0017931] or LOC110306758 [MGP_CAROLIEiJ_G0017932] or Amacr [MGP_CAROLIEiJ_G0019670] or Hsd17b4 [MGP_CAROLIEiJ_G0022266] or Acaa2 [MGP_CAROLIEiJ_G0022402] or Slc27a4 [MGP_CAROLIEiJ_G0023371] or Slc27a2 [MGP_CAROLIEiJ_G0024238] or Acot8 [MGP_CAROLIEiJ_G0024668] or Slc27a3 [MGP_CAROLIEiJ_G0025234] or Hadh [MGP_CAROLIEiJ_G0025638] or Acot7 [MGP_CAROLIEiJ_G0026851] or Hadha [MGP_CAROLIEiJ_G0027052] or Hadhb [MGP_CAROLIEiJ_G0027053] or Acox3 [MGP_CAROLIEiJ_G0027149] or Aasdh [MGP_CAROLIEiJ_G0027320] or Echs1 [MGP_CAROLIEiJ_G0030631] or MGP_CAROLIEiJ_G0031194 or Acsf3 [MGP_CAROLIEiJ_G0031672] or LOC110301257 [MGP_CAROLIEiJ_G0032794] or LOC110301085 [MGP_CAROLIEiJ_G0032799] or Hsd17b10 [MGP_CAROLIEiJ_G0033496].
- 7-carboxy-alpha-chromanol + ATP + CoA + 2 H2O + NAD+ + O2 -> 5-carboxy-alpha-chromanol + acetyl-CoA + AMP + 2 H+ + H2O2 + NADH + PPi in the mitochondria. HMR_6488, no gene assigned.
- H2O + 7,8-Epoxy-8Alpha-Hydroperoxytocopherone <-> H2O2 + 5,6-Epoxy-Alpha-Tocopheryl Quinone in the cytosol. RE2375 (EC 1.14.14.1), no gene assigned. PMID 10385606.
- H2O + 4Alpha,5-Epoxy-8Alpha-Hydroperoxytocopherone <-> H2O2 + 2,3-Epoxy-Alpha-Tocopheryl Quinone in the cytosol. RE2377, no gene assigned. PMID 10385606.
- gamma-carboxyethyl-hydroxychroman + UDP-glucuronate -> gamma-CEHC-glucuronide + UDP in the cytosol. HMR_6490 (EC 2.4.1.17), encoded by MGP_CAROLIEiJ_G0014389 or MGP_CAROLIEiJ_G0014390 or MGP_CAROLIEiJ_G0014391 or MGP_CAROLIEiJ_G0014392 or MGP_CAROLIEiJ_G0014393 or MGP_CAROLIEiJ_G0014394 or MGP_CAROLIEiJ_G0014396 or MGP_CAROLIEiJ_G0019656 or MGP_CAROLIEiJ_G0019657 or LOC110293925 [MGP_CAROLIEiJ_G0027351] or MGP_CAROLIEiJ_G0027352 or MGP_CAROLIEiJ_G0027354. PMID 10191290.
- gamma-CEHC-glucuronide + H2O <-> gamma-carboxyethyl-hydroxychroman + glucuronate + H+ in the cytosol. HMR_6492 (EC 3.2.1.31), encoded by Gusb [MGP_CAROLIEiJ_G0027793] or Kl [MGP_CAROLIEiJ_G0028064]. PMID 10191290.
- 3-carboxy-alpha-chromanol + UDP-glucuronate -> alpha-CEHC-glucuronide + UDP in the cytosol. HMR_6495 (EC 2.4.1.17), encoded by MGP_CAROLIEiJ_G0014389 or MGP_CAROLIEiJ_G0014390 or MGP_CAROLIEiJ_G0014391 or MGP_CAROLIEiJ_G0014392 or MGP_CAROLIEiJ_G0014393 or MGP_CAROLIEiJ_G0014394 or MGP_CAROLIEiJ_G0014396 or MGP_CAROLIEiJ_G0019656 or MGP_CAROLIEiJ_G0019657 or LOC110293925 [MGP_CAROLIEiJ_G0027351] or MGP_CAROLIEiJ_G0027352 or MGP_CAROLIEiJ_G0027354. PMID 10191290.
- alpha-CEHC-glucuronide + H2O -> 3-carboxy-alpha-chromanol + glucuronate + H+ in the cytosol. HMR_6496 (EC 3.2.1.31), encoded by Gusb [MGP_CAROLIEiJ_G0027793] or Kl [MGP_CAROLIEiJ_G0028064]. PMID 10191290, 11818531, 11087858, 10690708.

Genes: Cyp4f22, LOC110312354, MGP_CAROLIEiJ_G0021387, MGP_CAROLIEiJ_G0021388, MGP_CAROLIEiJ_G0021389, LOC110312471, LOC110312365, LOC110312367, MGP_CAROLIEiJ_G0026310, LOC110299801, MGP_CAROLIEiJ_G0016985, Acox1, LOC110306755, MGP_CAROLIEiJ_G0017929, MGP_CAROLIEiJ_G0017930, LOC110306757, LOC110306758, Amacr, Hsd17b4, Acaa2, Slc27a4, Slc27a2, Acot8, Slc27a3, Hadh, Acot7, Hadha, Hadhb, Acox3, Aasdh, Echs1, MGP_CAROLIEiJ_G0031194, Acsf3, LOC110301257, LOC110301085, Hsd17b10, LOC110307920, LOC110308239, MGP_CAROLIEiJ_G0021183, Decr2, Decr1, MGP_CAROLIEiJ_G0014389, MGP_CAROLIEiJ_G0014390, MGP_CAROLIEiJ_G0014391, MGP_CAROLIEiJ_G0014392, MGP_CAROLIEiJ_G0014393, MGP_CAROLIEiJ_G0014394, MGP_CAROLIEiJ_G0014396, MGP_CAROLIEiJ_G0019656, MGP_CAROLIEiJ_G0019657, LOC110293925, MGP_CAROLIEiJ_G0027352, MGP_CAROLIEiJ_G0027354, Gusb, Kl